Meiosis - yeast in Tetrapisispora phaffii
Subsystem of ecModel_batch (Yeast-Species-GEMs, ec_Tetrapisispora_phaffii_GEM), a genome-scale metabolic model of Tetrapisispora phaffii. It holds 5 reactions and 21 genes.

1. adenylate cyclase, EC 4.6.1.1
   ATP -> 3',5'-cyclic AMP + diphosphate  (cytoplasm)
   Genes: CYR1

2. D-fructose transport
   D-fructose [extracellular] + H+ [extracellular] -> D-fructose [cytoplasm] + H+ [cytoplasm]
   Genes: Tetrapisispora_blattae@Seq_1400 or HXT15 or HXT7 or HXT6 or HXT3 or HXT13 or HXT10 or HXT4 or HXT1 or HXT5 or HXT8 or HXT9 or HXT16 or HXT2 or HXT17 or HXT11

3. D-galactose transport
   D-galactose [extracellular] + H+ [extracellular] -> D-galactose [cytoplasm] + H+ [cytoplasm]
   Genes: HXT10 or HXT9 or GAL2 or HXT14 or HXT11

4. D-mannose transport
   D-mannose [extracellular] + H+ [extracellular] -> D-mannose [cytoplasm] + H+ [cytoplasm]
   Genes: Tetrapisispora_blattae@Seq_1400 or HXT15 or HXT7 or HXT6 or HXT3 or HXT13 or HXT10 or HXT4 or HXT1 or HXT5 or HXT8 or HXT9 or HXT16 or HXT2 or HXT17 or HXT11

5. glucose transport
   D-glucose [extracellular] -> D-glucose [cytoplasm]
   Genes: Tetrapisispora_blattae@Seq_1400 or HXT15 or HXT7 or HXT6 or HXT3 or CIN10 or HXT13 or HXT10 or HXT4 or HXT1 or HXT5 or HXT8 or HXT9 or HXT16 or MPH3 or GAL2 or HXT2 or HXT17 or HXT11

Genes: CYR1, Tetrapisispora_blattae@Seq_1400, HXT15, HXT7, HXT6, HXT3, HXT13, HXT10, HXT4, HXT1, HXT5, HXT8, HXT9, HXT16, HXT2, HXT17, HXT11, GAL2, HXT14, CIN10, MPH3